One subsystem of Pantoea_conspicua (RamanLab/Metabolic-Modelling-of-the-ISS-Microbiome), a genome-scale metabolic model of Pantoea conspicua: 41 reactions and 47 genes.
The model file names no subsystems; reactions are grouped by the subsystem or pathway that their identifiers have in BiGG, VMH, KEGG or MetaCyc, so a group may be only a fragment of its pathway.

1. Transport of dicarboxylates, extracellular, EC 2.A.56.-.-
   H+ [extracellular space] + Fumarate [extracellular space] <=> H+ [cytosol] + Fumarate [cytosol]
   Genes: HA41_RS09815

2. L-methionine R-oxide transport via ABC system
   H2O [cytosol] + ATP [cytosol] + L-methionine R-oxide [extracellular space] => ADP [cytosol] + Phosphate [cytosol] + H+ [cytosol] + L-methionine R-oxide [cytosol]
   Genes: HA41_RS12090 and HA41_RS12085 and HA41_RS00870 and HA41_RS00860 and HA41_RS00835 and HA41_RS00845

3. Lead (Pb+2) ABC transporter
   H2O [cytosol] + ATP [cytosol] + Pb [cytosol] => ADP [cytosol] + Phosphate [cytosol] + H+ [cytosol] + Pb [extracellular space]
   Genes: HA41_RS17615 and HA41_RS13455 and HA41_RS14695

4. phosphate ABC transporter permease protein
   PPi [cytosol] + H+ [cytosol] => PPi [extracellular space] + H+ [extracellular space]
   Genes: HA41_RS15545 and HA41_RS02290

5. salicin transport via PEP:Pyr PTS
   Phosphoenolpyruvate [cytosol] + Salicin [extracellular space] <=> Pyruvate [cytosol] + Salicin-6P [cytosol]
   Genes: HA41_RS13300

6. D-glucosamine transport via PEP:Pyr PTS
   Phosphoenolpyruvate [cytosol] + GLUM [extracellular space] <=> Pyruvate [cytosol] + D-Glucosamine phosphate [cytosol]
   Genes: HA41_RS13300

7. mannitol transport via PEP:Pyr PTS
   Phosphoenolpyruvate [cytosol] + D-Mannitol [extracellular space] <=> Pyruvate [cytosol] + D-mannitol-1-phosphate [cytosol]
   Genes: HA41_RS05205 and HA41_RS13300

8. maltose transport via PEP:Pyr PTS
   Phosphoenolpyruvate [cytosol] + Maltose [extracellular space] <=> Pyruvate [cytosol] + maltose-6-phosphate [cytosol]
   Genes: HA41_RS00910 or (HA41_RS15635 and HA41_RS13300 and HA41_RS02640)

9. sucrose transport via PEP:Pyr PTS
   Phosphoenolpyruvate [cytosol] + Sucrose [extracellular space] <=> Pyruvate [cytosol] + 6-Phosphosucrose [cytosol]
   Genes: HA41_RS13300

10. Galactitol transport via PEP:Pyr PTS
   Phosphoenolpyruvate [cytosol] + Dulcose [extracellular space] <=> Pyruvate [cytosol] + Galactitol 1-phosphate [cytosol]
   Genes: HA41_RS14505 and HA41_RS13300 and HA41_RS14510 and HA41_RS14500

11. trehalose transport via PEP:Pyr PTS
   Phosphoenolpyruvate [cytosol] + TRHL [extracellular space] <=> Pyruvate [cytosol] + Trehalose 6-phosphate [cytosol]
   Genes: HA41_RS13300

12. calcium transport in/out via proton antiporter, EC 2.A.19.-.-
   Ca2+ [cytosol] + H+ [extracellular space] <=> Ca2+ [extracellular space] + H+ [cytosol]
   Genes: HA41_RS17130

13. glycerol-3-phosphate transport in via proton symport
   H+ [extracellular space] + Glycerol-3-phosphate [extracellular space] <=> H+ [cytosol] + Glycerol-3-phosphate [cytosol]
   Genes: HA41_RS10850

14. Glucose-6-phosphate transport via phosphate antiport
   2 Phosphate [cytosol] + D-glucose-6-phosphate [extracellular space] <=> 2 Phosphate [extracellular space] + D-glucose-6-phosphate [cytosol]
   Genes: HA41_RS13110

15. Hexadecanoate transport via proton symport
   H+ [extracellular space] + Palmitate [extracellular space] <=> H+ [cytosol] + Palmitate [cytosol]
   Genes: HA41_RS12275

16. ATP phosphohydrolase (polar-amino-acid-importing), EC 3.6.3.21
   H2O [cytosol] + ATP [cytosol] + L-Histidine [extracellular space] => ADP [cytosol] + Phosphate [cytosol] + H+ [cytosol] + L-Histidine [cytosol]
   Genes: (HA41_RS04265 and HA41_RS00265) or HA41_RS04255 or HA41_RS04260

17. spermidine transport via ABC system, EC 3.6.3.31
   H2O [cytosol] + ATP [cytosol] + Spermidine [extracellular space] => ADP [cytosol] + Phosphate [cytosol] + H+ [cytosol] + Spermidine [cytosol]
   Genes: HA41_RS01860 and HA41_RS01855 and HA41_RS01850

18. SERt2, EC 2.A.42.-.-
   L-Serine [extracellular space] + H+ [extracellular space] <=> L-Serine [cytosol] + H+ [cytosol]
   Genes: HA41_RS17445 or HA41_RS03480

19. D-xylose transport in via proton symport
   H+ [extracellular space] + Xylose [extracellular space] <=> H+ [cytosol] + Xylose [cytosol]
   Genes: HA41_RS15510

20. iron (III) dicitrate transport via ABC system
   H2O [cytosol] + ATP [cytosol] + 2 Citrate [extracellular space] + fe3 [extracellular space] => ADP [cytosol] + Phosphate [cytosol] + H+ [cytosol] + 2 Citrate [cytosol] + fe3 [cytosol]
   Genes: HA41_RS10535

21. D-alanine transport via proton symport, EC 2.A.3.1.-
   H+ [extracellular space] + D-Alanine [extracellular space] <=> H+ [cytosol] + D-Alanine [cytosol]
   Genes: HA41_RS17445 or HA41_RS17445

22. cytosine transport in via proton symport
   H+ [extracellular space] + Cytosine [extracellular space] <=> H+ [cytosol] + Cytosine [cytosol]
   Genes: HA41_RS08640 and HA41_RS18670 and HA41_RS17850

23. K(+)-importing ATPase, EC 3.6.3.10, 3.6.3.12
   H2O [cytosol] + ATP [cytosol] + K+ [extracellular space] => ADP [cytosol] + Phosphate [cytosol] + H+ [cytosol] + K+ [cytosol]
   Genes: HA41_RS15210 or HA41_RS15205

24. L-tryptophan transport in via proton symport, EC 2.A.3.1.-
   L-Tryptophan [extracellular space] + H+ [extracellular space] <=> L-Tryptophan [cytosol] + H+ [cytosol]
   Genes: HA41_RS01570

25. ATP phosphohydrolase (ferric-ion-transporting), EC 3.6.3.30
   H2O [cytosol] + ATP [cytosol] + fe3 [extracellular space] => ADP [cytosol] + Phosphate [cytosol] + H+ [cytosol] + fe3 [cytosol]

26. Tetradecanoate transport via proton symport
   H+ [extracellular space] + Myristic acid [extracellular space] <=> H+ [cytosol] + Myristic acid [cytosol]
   Genes: HA41_RS12275

27. L-methionine S-oxide transport via ABC system
   H2O [cytosol] + ATP [cytosol] + L-Methionine S-oxide [extracellular space] => ADP [cytosol] + Phosphate [cytosol] + H+ [cytosol] + L-Methionine S-oxide [cytosol]
   Genes: HA41_RS12090 and HA41_RS12085 and HA41_RS00870 and HA41_RS00860 and HA41_RS00835 and HA41_RS00845

28. ethanolamine transport in/out via proton symport, EC 2.A.3.5.-
   H+ [extracellular space] + Aminoethanol [extracellular space] <=> H+ [cytosol] + Aminoethanol [cytosol]
   Genes: HA41_RS06905

29. Fe(III)dicitrate-ABC transport, EC 3.6.3.34
   H2O [cytosol] + ATP [cytosol] + Fe(III)dicitrate [extracellular space] => ADP [cytosol] + Phosphate [cytosol] + H+ [cytosol] + Fe(III)dicitrate [cytosol]
   Genes: HA41_RS10535

30. sulfate transport in via proton symport, EC 2.A.53.-.-
   Sulfate [extracellular space] + H+ [extracellular space] <=> Sulfate [cytosol] + H+ [cytosol]
   Genes: HA41_RS14280

31. Uracil permease, EC 2.A.40.-.-
   H+ [extracellular space] + Uracil [extracellular space] <=> H+ [cytosol] + Uracil [cytosol]
   Genes: (HA41_RS08640 and HA41_RS18670 and HA41_RS17850) or HA41_RS15805

32. ATP phosphohydrolase (polar-amino-acid-importing), EC 7.4.2.1, 3.6.3.21
   H2O [cytosol] + ATP [cytosol] + L-Glutamine [extracellular space] => ADP [cytosol] + Phosphate [cytosol] + L-Glutamine [cytosol] + H+ [cytosol]
   Genes: HA41_RS02050

33. Octadecanoate transport via proton symport
   H+ [extracellular space] + ocdca [extracellular space] <=> H+ [cytosol] + ocdca [cytosol]
   Genes: HA41_RS12275

34. Myo-inositol transporter 1
   H+ [extracellular space] + L-Inositol [extracellular space] <=> H+ [cytosol] + L-Inositol [cytosol]
   Genes: HA41_RS04865 and HA41_RS18290

35. Heme transport via ABC system
   ATP [cytosol] + H2O [cytosol] + Heme [extracellular space] => Phosphate [cytosol] + ADP [cytosol] + Heme [cytosol] + H+ [cytosol]

36. folate transport via proton simport
   H+ [extracellular space] + Folate [extracellular space] => H+ [cytosol] + Folate [cytosol]

37. Branched chain amino acid:H+ symporter (Isoleucine)
   L-Isoleucine [extracellular space] + H+ [extracellular space] => L-Isoleucine [cytosol] + H+ [cytosol]

38. riboflavin transport in via proton symport
   Riboflavin [extracellular space] + H+ [extracellular space] => Riboflavin [cytosol] + H+ [cytosol]

39. Menaquinone transport
   Menaquinone 7 [extracellular space] => Menaquinone 7 [cytosol]

40. Copper transport via ABC system
   H2O [cytosol] + ATP [cytosol] + Cu2+ [extracellular space] => ADP [cytosol] + Phosphate [cytosol] + Cu2+ [cytosol] + H+ [cytosol]
   Genes: HA41_RS17615 and HA41_RS13455 and HA41_RS14695

41. Copper-transporting ATPase, EC 3.6.3.4, 3.6.3.-
   H2O [cytosol] + ATP [cytosol] + Cu2+ [cytosol] => ADP [cytosol] + Phosphate [cytosol] + Cu2+ [extracellular space] + H+ [cytosol]
   Genes: HA41_RS17615 and HA41_RS13455 and HA41_RS14695

Genes: HA41_RS09815, HA41_RS12090, HA41_RS12085, HA41_RS00870, HA41_RS00860, HA41_RS00835, HA41_RS00845, HA41_RS17615, HA41_RS13455, HA41_RS14695, HA41_RS15545, HA41_RS02290, HA41_RS13300, HA41_RS17130, HA41_RS10850, HA41_RS05205, HA41_RS00910, HA41_RS15635, HA41_RS02640, HA41_RS13110, HA41_RS12275, HA41_RS04265, HA41_RS00265, HA41_RS04255, HA41_RS04260, HA41_RS14505, HA41_RS14510, HA41_RS14500, HA41_RS01860, HA41_RS01855, HA41_RS01850, HA41_RS17445, HA41_RS03480, HA41_RS15510, HA41_RS10535, HA41_RS08640, HA41_RS18670, HA41_RS17850, HA41_RS15210, HA41_RS15205, HA41_RS01570, HA41_RS06905, HA41_RS14280, HA41_RS15805, HA41_RS02050, HA41_RS04865, HA41_RS18290

Subsystem: Transport